Coenzyme A biosynthesis in Euzebyella marina

Class: Cofactor biosynthesis. Proteins placed by automatic annotation (unreviewed entries).

Sub-pathway: CoA from (R)-pantothenate
Step 1 of 5: pantothenate kinase (EC 2.7.1.33). Genes: coaX (D1013_18090, A0A3G2LA71)
  (R)-pantothenate + ATP = (R)-4'-phosphopantothenate + ADP + H(+) [RHEA:16373]
Step 3 of 5: phosphopantothenoylcysteine decarboxylase (EC 4.1.1.36); phosphopantothenate--cysteine ligase (CTP) (EC 6.3.2.5). Genes: coaBC (D1013_11120, A0A3G2L6M7)
  N-[(R)-4-phosphopantothenoyl]-L-cysteine + H(+) = (R)-4'-phosphopantetheine + CO2 [RHEA:16793]
  (R)-4'-phosphopantothenate + L-cysteine + CTP = N-[(R)-4-phosphopantothenoyl]-L-cysteine + CMP + diphosphate + H(+) [RHEA:19397]
Step 4 of 5: pantetheine-phosphate adenylyltransferase (EC 2.7.7.3). Genes: coaD (D1013_06280, A0A3G2L409)
  (R)-4'-phosphopantetheine + ATP + H(+) = 3'-dephospho-CoA + diphosphate [RHEA:19801]
Step 5 of 5: dephospho-CoA kinase (EC 2.7.1.24). Genes: coaE (D1013_11150, A0A3G2L6I6)
  3'-dephospho-CoA + ATP = ADP + CoA + H(+) [RHEA:18245]
